# Carbon fixation pathways in prokaryotes - Diaphorobacter sp. HDW4A
KEGG pathway dih00720
Organism: Diaphorobacter sp. HDW4A (Prokaryotes > Bacteria > Betaproteobacteria > Diaphorobacter)
Genes are placed on KEGG's reference pathway by orthology. The organism may not use every step.
Class: Metabolism > Energy metabolism

Carbon fixation is an important pathway for autotrophs living in various environments. Plants and cyanobacteria fix CO2 as organic compounds using solar energy mainly by the reductive pentose phosphate cycle (also called Calvin cycle, Calvin-Benson cycle, or Calvin-Benson-Bassham cycle). There are, at least, five additional carbon fixation pathways known to exist in autotrophic bacteria and archaea, which differ in reducing compounds, energy source, and oxygen sensitivity of enzymes. (i) The reductive citric acid cycle (Arnon-Buchanan cycle) is found in microaerophiles and anaerobes, such as green sulfur bacteria. In one complete turn of this cycle, four molecules of CO2 are fixed by the enzymes that are sensitive to oxygen, resulting in the production of one molecule of oxaloacetate, which is itself an intermediate of the cycle. (ii) The reductive acetyl-CoA pathway (Wood-Ljungdahl pathway) is found in strictly anaerobic bacteria and archaea (Proteobacteria, Planctomycetes, Spirochaetes, and Euryarchaeota), some of which are methane-forming. A bifunctional enzyme, carbon monoxide dehydrogenase/acetyl-CoA synthase, catalyzes the reactions from CO2 to CO and from CO2 to a methyl group, and then to generate acetyl-CoA. (iii) The 3-hydroxypropionate bicycle is found in some green non-sulphur bacteria of the family Chloroflexaceae. In one complete turn of this bicycle, three molecules of bicarbonate are converted into one molecule of pyruvate. In addition, this bicycle provides the secondary benefit of useful intermediates for biosynthesis: acetyl-CoA, glyoxylate, and succinyl-CoA. (iv) The hydroxypropionate-hydroxybutyrate cycle is found in aerobic Crenarchaeota, Acidianus, Metallosphaera, and Sulfolobales. Some of the intermediates and the carboxylation reactions are the same as in the 3-hydroxypropionate bicycle. One complete turn of this cycle generates two molecules of acetyl-CoA, one of which is reutilized in the the cycle and the other is removed for cell material biosynthesis. (v) The dicarboxylate-hydroxybutyrate cycle was named after its intermediates: succinate (a kind of dicarboxylate) and hydroxybutyrate. This cycle has been found only in Ignicoccus hospitals, a strictly anaerobic hyperthermophilic archaea. Recent genome study suggests that this cycle may exist in Desulfurococcales (to which Ignicoccus belongs) and Thermoproteales (a taxon close to the origin of archaea). The first half of the cycle, from acetyl-CoA to succinate-CoA, corresponds to the reductive citric acid cycle and the latter half of the cycle, from succinate-CoA to two molecules of acetyl-CoA, corresponds to the hydroxypropionate-hydroxybutyrate cycle.

## Phosphate acetyltransferase-acetate kinase pathway, acetyl-CoA => acetate (module M00579, complete in this genome)
(1) Acetyl-CoA <=> Acetyl phosphate. Acetyl-CoA + Orthophosphate <=> CoA + Acetyl phosphate (R00230, EC 2.3.1.8). Catalysed by phosphate acetyltransferase: G7047_00725, G7047_00795.
(2) Acetyl phosphate <=> Acetate. ATP + Acetate <=> ADP + Acetyl phosphate (R00315, EC 2.7.2.1). Catalysed by acetate kinase: G7047_00790.

## Reductive citrate cycle (Arnon-Buchanan cycle) (module M00173, partly present)
(1) Acetyl-CoA => Pyruvate. Reaction R01196 or R10866. No gene is listed for this step.
(2) Pyruvate => Phosphoenolpyruvate. ATP + Pyruvate + H2O <=> AMP + Phosphoenolpyruvate + Orthophosphate (R00199, EC 2.7.9.2). Catalysed by pyruvate, water dikinase: ppsA (G7047_15200).
(3) Phosphoenolpyruvate => Oxaloacetate. Orthophosphate + Oxaloacetate <=> H2O + Phosphoenolpyruvate + CO2 (R00345, EC 4.1.1.31). Catalysed by phosphoenolpyruvate carboxylase: ppc (G7047_15285).
(4) Oxaloacetate => (S)-Malate. (S)-Malate + NAD+ <=> Oxaloacetate + NADH + H+ (R00342, EC 1.1.1.37). Catalysed by malate dehydrogenase: G7047_04005.
(5) (S)-Malate <=> Fumarate. (S)-Malate <=> Fumarate + H2O (R01082, EC 4.2.1.2). Catalysed by fumarate hydratase, class I: G7047_03190; fumarate hydratase, class II: fumC (G7047_03200).
(6) Fumarate <=> Succinate. Quinone + Succinate <=> Hydroquinone + Fumarate (R02164, EC 1.3.5.1). Catalysed by succinate dehydrogenase flavoprotein subunit: G7047_03985; succinate dehydrogenase iron-sulfur subunit: G7047_03980; succinate dehydrogenase cytochrome b subunit: sdhC (G7047_03995); succinate dehydrogenase membrane anchor subunit: sdhD (G7047_03990); succinate dehydrogenase flavoprotein subunit: G7047_15670; succinate dehydrogenase iron-sulfur subunit: G7047_15685; succinate dehydrogenase subunit C: G7047_15680; succinate dehydrogenase subunit D: G7047_15675.
(7) Succinate => Succinyl-CoA. ATP + Succinate + CoA <=> ADP + Orthophosphate + Succinyl-CoA (R00405, EC 6.2.1.5). Catalysed by succinyl-CoA synthetase alpha subunit: sucD (G7047_25880); succinyl-CoA synthetase beta subunit: sucC (G7047_25875).
(8) Succinyl-CoA => 2-Oxoglutarate. Reaction R01197. No gene is listed for this step.
(9) 2-Oxoglutarate => Isocitrate. Isocitrate + NADP+ <=> 2-Oxoglutarate + CO2 + NADPH + H+ (R00267, EC 1.1.1.42). Catalysed by isocitrate dehydrogenase: icd (G7047_12410), G7047_12440.
(10) Isocitrate => cis-Aconitate. Isocitrate <=> cis-Aconitate + H2O (R01900, EC 4.2.1.3). Catalysed by aconitate hydratase: G7047_01965; aconitate hydratase 2 / 2-methylisocitrate dehydratase: acnB (G7047_04025).
(11) cis-Aconitate => Citrate. Citrate <=> cis-Aconitate + H2O (R01325, EC 4.2.1.3). Catalysed by aconitate hydratase: G7047_01965; aconitate hydratase 2 / 2-methylisocitrate dehydratase: acnB.
(12) Citrate => (3S)-Citryl-CoA. Reaction R01322. No gene is listed for this step.
(13) (3S)-Citryl-CoA => Oxaloacetate + Acetyl-CoA. Reaction R00354. No gene is listed for this step.

## Dicarboxylate-hydroxybutyrate cycle (module M00374, partly present)
(1) Acetyl-CoA => Pyruvate. Reaction R01196. No gene is listed for this step.
(2) Pyruvate => Phosphoenolpyruvate. Reaction R00199 (ppsA), as in step 2 of module M00173.
(3) Phosphoenolpyruvate => Oxaloacetate. Reaction R00345 (ppc), as in step 3 of module M00173.
(4) Oxaloacetate => (S)-Malate. Reaction R00342 (G7047_04005), as in step 4 of module M00173.
(5) (S)-Malate <=> Fumarate. Reaction R01082 (G7047_03190, fumC), as in step 5 of module M00173.
(6) Fumarate <=> Succinate. Reaction R02164 (G7047_03985, G7047_03980, sdhC, sdhD, G7047_15670, G7047_15685, G7047_15680, G7047_15675), as in step 6 of module M00173.
(7) Succinate => Succinyl-CoA. Reaction R00405 (sucD, sucC), as in step 7 of module M00173.
(8) Succinyl-CoA => Succinate semialdehyde. Reaction R09280. No gene is listed for this step.
(9) Succinate semialdehyde => 4-Hydroxybutanoic acid. Reaction R09281. No gene is listed for this step.
(10) 4-Hydroxybutanoic acid => 4-Hydroxybutyryl-CoA. Reaction R09279. No gene is listed for this step.
(11) 4-Hydroxybutyryl-CoA => Crotonoyl-CoA. 4-Hydroxybutyryl-CoA <=> Crotonoyl-CoA + H2O (R10782, EC 4.2.1.120). Catalysed by 4-hydroxybutyryl-CoA dehydratase / vinylacetyl-CoA-Delta-isomerase: G7047_12160.
(12) Crotonoyl-CoA => (S)-3-Hydroxybutanoyl-CoA. Reaction R03026. No gene is listed for this step.
(13) (S)-3-Hydroxybutanoyl-CoA => Acetoacetyl-CoA. Reaction R01975. No gene is listed for this step.
(14) Acetoacetyl-CoA => Acetyl-CoA. 2 Acetyl-CoA <=> CoA + Acetoacetyl-CoA (R00238, EC 2.3.1.9). Catalysed by acetyl-CoA C-acetyltransferase: G7047_18600, G7047_27415, G7047_05950, G7047_06165, G7047_08035, G7047_08990, G7047_09290, G7047_10030, G7047_10875, G7047_11100, G7047_11375.

## Further reactions
- Acetyl-CoA => Malonyl-CoA. ATP + Acetyl-CoA + HCO3- <=> ADP + Orthophosphate + Malonyl-CoA (R00742, EC 6.4.1.2). Catalysed by acetyl-CoA carboxylase, biotin carboxylase subunit: G7047_24525, accC (G7047_28115); acetyl-CoA carboxylase carboxyl transferase subunit alpha: G7047_05260; acetyl-CoA carboxylase carboxyl transferase subunit beta: G7047_01330; acetyl-CoA carboxylase biotin carboxyl carrier protein: G7047_28110.
- (R)-Methylmalonyl-CoA <=> Succinyl-CoA (R00833, EC 5.4.99.2). Catalysed by methylmalonyl-CoA mutase: scpA (G7047_08200); methylmalonyl-CoA mutase, N-terminal domain: G7047_08715; methylmalonyl-CoA mutase, C-terminal domain: G7047_08710.
- 3-Methylfumaryl-CoA => (3S)-Citramalyl-CoA. 3-Methylfumaryl-CoA + H2O <=> (3S)-Citramalyl-CoA (R09282, EC 4.2.1.153). Catalysed by 3-methylfumaryl-CoA hydratase: G7047_22695, G7047_24165, G7047_26170, G7047_08595.
- 10-Formyltetrahydrofolate => 5,10-Methenyltetrahydrofolate. 5,10-Methenyltetrahydrofolate + H2O <=> 10-Formyltetrahydrofolate + H+ (R01655, EC 3.5.4.9). Catalysed by methylenetetrahydrofolate dehydrogenase (NADP+) / methenyltetrahydrofolate cyclohydrolase: folD (G7047_10140).
- 5,10-Methenyltetrahydrofolate => 5,10-Methylenetetrahydrofolate. 5,10-Methylenetetrahydrofolate + NADP+ <=> 5,10-Methenyltetrahydrofolate + NADPH (R01220, EC 1.5.1.5). Catalysed by methylenetetrahydrofolate dehydrogenase (NADP+) / methenyltetrahydrofolate cyclohydrolase: folD.
- 5,10-Methylenetetrahydrofolate => 5-Methyltetrahydrofolate. 5-Methyltetrahydrofolate + NAD+ <=> 5,10-Methylenetetrahydrofolate + NADH + H+ (R07168, EC 1.5.1.54). Catalysed by methylenetetrahydrofolate reductase (NADH): metF (G7047_18735).
- Acetate => Acetyl-CoA. ATP + Acetate + CoA <=> AMP + Diphosphate + Acetyl-CoA (R00235, EC 6.2.1.1). Catalysed by acetyl-CoA synthetase: G7047_22285, G7047_28890, acs (G7047_03310).

## Modules complete in this genome
- Phosphate acetyltransferase-acetate kinase pathway, acetyl-CoA => acetate (M00579)
